Organism: Paracoccus shanxieyensis. Proteins placed by automatic annotation (unreviewed entries).

Sub-pathway: L-cysteine from L-serine
Step 1 of 2: serine O-acetyltransferase (EC 2.3.1.30). Genes: cysE (GL284_09860, A0A6L6IVQ3)
  L-serine + acetyl-CoA = O-acetyl-L-serine + CoA [RHEA:24560]

Pathway: L-cysteine biosynthesis (amino-acid biosynthesis) in Paracoccus shanxieyensis.
